IMP biosynthesis via de novo pathway in Megasphaera micronuciformis F0359

Class: Purine metabolism. Proteins placed by automatic annotation (unreviewed entries).

Sub-pathway: N(1)-(5-phospho-D-ribosyl)glycinamide from 5-phospho-alpha-D-ribose 1-diphosphate
Step 1 of 2: amidophosphoribosyltransferase (EC 2.4.2.14). Genes: purF (HMPREF9429_01068, E2ZCW4)
  5-phospho-beta-D-ribosylamine + L-glutamate + diphosphate = 5-phospho-alpha-D-ribose 1-diphosphate + L-glutamine + H2O [RHEA:14905]
Step 2 of 2: phosphoribosylamine--glycine ligase (EC 6.3.4.13). Genes: purD (HMPREF9429_01072, E2ZCW8)
  5-phospho-beta-D-ribosylamine + glycine + ATP = N(1)-(5-phospho-beta-D-ribosyl)glycinamide + ADP + phosphate + H(+) [RHEA:17453]

Sub-pathway: N(2)-formyl-N(1)-(5-phospho-D-ribosyl)glycinamide from N(1)-(5-phospho-D-ribosyl)glycinamide (10-formyl THF route)
Step 1 of 1: phosphoribosylglycinamide formyltransferase 1 (EC 2.1.2.2). Genes: purN (HMPREF9429_01070, E2ZCW6)
  N(1)-(5-phospho-beta-D-ribosyl)glycinamide + (6R)-10-formyltetrahydrofolate = N(2)-formyl-N(1)-(5-phospho-beta-D-ribosyl)glycinamide + (6S)-5,6,7,8-tetrahydrofolate + H(+) [RHEA:15053]

Sub-pathway: 5-amino-1-(5-phospho-D-ribosyl)imidazole from N(2)-formyl-N(1)-(5-phospho-D-ribosyl)glycinamide
Step 2 of 2: phosphoribosylformylglycinamidine cyclo-ligase (EC 6.3.3.1). Genes: purM (HMPREF9429_01069, E2ZCW5)
  2-formamido-N(1)-(5-O-phospho-beta-D-ribosyl)acetamidine + ATP = 5-amino-1-(5-phospho-beta-D-ribosyl)imidazole + ADP + phosphate + H(+) [RHEA:23032]

Sub-pathway: 5-amino-1-(5-phospho-D-ribosyl)imidazole-4-carboxylate from 5-amino-1-(5-phospho-D-ribosyl)imidazole (N5-CAIR route)
Step 2 of 2: 5-(carboxyamino)imidazole ribonucleotide mutase (EC 5.4.99.18). Genes: purE (HMPREF9429_01067, E2ZCW3)
  5-carboxyamino-1-(5-phospho-D-ribosyl)imidazole + H(+) = 5-amino-1-(5-phospho-D-ribosyl)imidazole-4-carboxylate [RHEA:13193]

Sub-pathway: 5-amino-1-(5-phospho-D-ribosyl)imidazole-4-carboxamide from 5-amino-1-(5-phospho-D-ribosyl)imidazole-4-carboxylate
Step 1 of 2: phosphoribosylaminoimidazolesuccinocarboxamide synthase (EC 6.3.2.6). Genes: purC (HMPREF9429_01344, E2ZCH2)
  5-amino-1-(5-phospho-D-ribosyl)imidazole-4-carboxylate + L-aspartate + ATP = (2S)-2-[5-amino-1-(5-phospho-beta-D-ribosyl)imidazole-4-carboxamido]succinate + ADP + phosphate + 2 H(+) [RHEA:22628]
Step 2 of 2: adenylosuccinate lyase (EC 4.3.2.2). Genes: purB (HMPREF9429_00431, E2ZAH4)
  N(6)-(1,2-dicarboxyethyl)-AMP = fumarate + AMP [RHEA:16853]
  (2S)-2-[5-amino-1-(5-phospho-beta-D-ribosyl)imidazole-4-carboxamido]succinate = 5-amino-1-(5-phospho-beta-D-ribosyl)imidazole-4-carboxamide + fumarate [RHEA:23920]
